Organism: Ipomoea triloba

Inferred computationally, by protein orthology, from the curated rice pathway; names of forms and residue numbers follow that pathway's proteins.

Steps, following the curated links (steps without a link are placed after those that make their inputs):

Reaction 1: L-Glu converts to NAcGlu
Equation: L-Glu + Ac-CoA => NAcGlu + CoA-SH
Compartment: plastid stroma
Enzyme or catalyst: Homologues of Aminoacid-N-acetyltransferase, L-glutamate N-acetyltransferase activity, acting on acetyl-CoA as donor (EC 2.3.1.1)
Where:
  L-Glu = L-glutamate(1-)
  Ac-CoA = acetyl-CoA(4-)
  NAcGlu = N-acetyl-L-glutamic acid
  CoA-SH = coenzyme A(4-)
  Homologues of Aminoacid-N-acetyltransferase = any of LOC116011958, LOC116020966
Leads to: step 2

Reaction 2: Conversion of NAcGlu to N-acetylglutamyl phosphate
Equation: NAcGlu + ATP => N-acetylglutamyl-phosphate + ADP
Compartment: plastid stroma
Enzyme or catalyst: Homologues of acetylglutamate kinase, acetylglutamate kinase activity (EC 2.7.2.8)
Where:
  N-acetylglutamyl-phosphate = N-acetyl-L-gamma-glutamyl phosphate
  Homologues of acetylglutamate kinase = any of LOC116000332, LOC116020852
Leads to: step 3

Reaction 3: Conversion of N-acetylglutamyl phosphate to N-acetyl-L-glutamate-5-semialdehyde
Equation: N-acetylglutamyl-phosphate + NADPH => N-acetyl-L-glutamate 5-semialdehyde + NADP+ + Pi
Compartment: plastid stroma
Enzyme or catalyst: LOC116013866, N-acetyl-gamma-glutamyl-phosphate reductase (NADP+) activity (EC 1.2.1.38)
Where:
  N-acetyl-L-glutamate 5-semialdehyde = 2-acetamido-5-oxopentanoic acid
Leads to: step 4

Reaction 4: Conversion of L-Glu to N-acetyl-L-ornithine
Equation: L-Glu + N-acetyl-L-glutamate 5-semialdehyde => N-acetyl-L-ornithine + 2OG
Compartment: plastid stroma
Enzyme or catalyst: LOC116007287, aspartate-semialdehyde dehydrogenase (NADP+) activity (EC 1.2.1.11)
Where:
  N-acetyl-L-ornithine = N(2)-acetyl-L-ornithine
  2OG = 2-oxoglutarate(2-)
Leads to: step 5
Leads on, in another pathway, to: Synthesis of L-Ornithine catalyzed by deacetylase

Reaction 5: Synthesis of L-Ornithine catalyzed by acetyltransferase
Equation: N-acetyl-L-ornithine + L-Glu => L-Orn + NAcGlu
Compartment: plastid stroma
Enzyme or catalyst: LOC116031451, L-glutamate N-acetyltransferase activity, acting on acetyl-L-ornithine as donor (EC 2.3.1.35)
Where:
  L-Orn = L-ornithinium(1+)

Reaction 6: Conversion of L-citrulline to L-argininosuccinate
Equation: L-Asp + L-Cit + ATP => N-(L-Arginino)succinate + PPi + adenosine 5'-monophosphate
Compartment: plastid stroma
Enzyme or catalyst: LOC116026848, argininosuccinate synthase activity (EC 6.3.4.5)
Where:
  L-Asp = L-aspartate(1-)
  L-Cit = L-citrulline zwitterion
  N-(L-Arginino)succinate = (N(omega)-L-arginino)succinate(1-)

Genes (8): LOC116000332, LOC116007287, LOC116011958, LOC116013866, LOC116020852, LOC116020966, LOC116026848, LOC116031451

These steps make up the pathway: Arginine biosynthesis II (acetyl cycle)
Plant Reactome R-ITR-1119622; GO: obsolete L-arginine biosynthetic process via ornithine (GO:0042450)

Parent pathway: Amino acid biosynthesis